A KEGG organism pathway
Organism: Sneathiella marina (Prokaryotes > Bacteria > Alphaproteobacteria > Sneathiella)
The steps and any description are KEGG's general ones. This genome's genes are matched to them by orthology.

Reaction sequence 1:
(1) Oxaloacetate => Phosphoenolpyruvate. ATP + Oxaloacetate <=> ADP + Phosphoenolpyruvate + CO2 (R00341, EC 4.1.1.49). Catalysed by phosphoenolpyruvate carboxykinase (ATP): NBZ79_19470.
(2) Phosphoenolpyruvate <=> 2-Phospho-D-glycerate. 2-Phospho-D-glycerate <=> Phosphoenolpyruvate + H2O (R00658, EC 4.2.1.11). Catalysed by enolase 1/2/3: eno (NBZ79_10355).
(3) 2-Phospho-D-glycerate <=> 3-Phospho-D-glycerate (R01518, EC 5.4.2.12). Catalysed by 2,3-bisphosphoglycerate-independent phosphoglycerate mutase: gpmI (NBZ79_01720).
(4) 3-Phospho-D-glycerate <=> 3-Phospho-D-glyceroyl phosphate. ATP + 3-Phospho-D-glycerate <=> ADP + 3-Phospho-D-glyceroyl phosphate (R01512, EC 2.7.2.3). Catalysed by phosphoglycerate kinase: NBZ79_06805.
(5) 3-Phospho-D-glyceroyl phosphate <=> D-Glyceraldehyde 3-phosphate. D-Glyceraldehyde 3-phosphate + Orthophosphate + NAD+ <=> 3-Phospho-D-glyceroyl phosphate + NADH + H+ (R01061, EC 1.2.1.12). Catalysed by glyceraldehyde 3-phosphate dehydrogenase (phosphorylating): gap (NBZ79_06810).
(6) D-Glyceraldehyde 3-phosphate <=> Glycerone phosphate (R01015, EC 5.3.1.1). Catalysed by triosephosphate isomerase (TIM): tpiA (NBZ79_10375).
(7) Glycerone phosphate + D-Glyceraldehyde 3-phosphate <=> D-Fructose 1,6-bisphosphate. D-Fructose 1,6-bisphosphate <=> Glycerone phosphate + D-Glyceraldehyde 3-phosphate (R01068, EC 4.1.2.13). Catalysed by fructose-bisphosphate aldolase, class I: NBZ79_06800; fructose-bisphosphate aldolase, class II: fbaA (NBZ79_17635).
(8) D-Fructose 1,6-bisphosphate => D-Fructose 6-phosphate. D-Fructose 1,6-bisphosphate + H2O <=> D-Fructose 6-phosphate + Orthophosphate (R00762, EC 3.1.3.11). Catalysed by fructose-1,6-bisphosphatase II / sedoheptulose-1,7-bisphosphatase: glpX (NBZ79_12680).

Reaction sequence 2:
(1) Pyruvate + Thiamin diphosphate => 2-(alpha-Hydroxyethyl)thiamine diphosphate. Pyruvate + Thiamin diphosphate <=> 2-(alpha-Hydroxyethyl)thiamine diphosphate + CO2 (R00014, EC 1.2.4.1). Catalysed by pyruvate dehydrogenase E1 component subunit alpha: pdhA (NBZ79_10345); pyruvate dehydrogenase E1 component subunit beta: NBZ79_10340.
(2) 2-(alpha-Hydroxyethyl)thiamine diphosphate + Enzyme N6-(lipoyl)lysine <=> [Dihydrolipoyllysine-residue acetyltransferase] S-acetyldihydrolipoyllysine + Thiamin diphosphate (R03270, EC 1.2.4.1). Catalysed by pyruvate dehydrogenase E1 component subunit alpha: pdhA; pyruvate dehydrogenase E1 component subunit beta: NBZ79_10340.
(3) [Dihydrolipoyllysine-residue acetyltransferase] S-acetyldihydrolipoyllysine <=> Acetyl-CoA + Enzyme N6-(dihydrolipoyl)lysine. Acetyl-CoA + Enzyme N6-(dihydrolipoyl)lysine <=> CoA + [Dihydrolipoyllysine-residue acetyltransferase] S-acetyldihydrolipoyllysine (R02569, EC 2.3.1.12). Catalysed by pyruvate dehydrogenase E2 component (dihydrolipoyllysine-residue acetyltransferase): NBZ79_10335.
Alternative to steps 1-3: Pyruvate => Acetyl-CoA. Pyruvate + CoA + NAD+ <=> Acetyl-CoA + CO2 + NADH + H+ (R00209, EC 1.2.1.104). Catalysed by pyruvate dehydrogenase E1 component subunit alpha: pdhA; pyruvate dehydrogenase E1 component subunit beta: NBZ79_10340; dihydrolipoyl dehydrogenase: lpdA (NBZ79_01630), lpdA (NBZ79_10330); pyruvate dehydrogenase E2 component (dihydrolipoyllysine-residue acetyltransferase): NBZ79_10335. Alternatively: 2 Reduced ferredoxin + Acetyl-CoA + CO2 + 2 H+ <=> 2 Oxidized ferredoxin + Pyruvate + CoA (R01196, EC 1.2.7.11). Catalysed by 2-oxoglutarate/2-oxoacid ferredoxin oxidoreductase subunit alpha: NBZ79_03705; 2-oxoglutarate/2-oxoacid ferredoxin oxidoreductase subunit beta: NBZ79_03700.
(4) Enzyme N6-(dihydrolipoyl)lysine <=> Enzyme N6-(lipoyl)lysine. Enzyme N6-(dihydrolipoyl)lysine + NAD+ <=> Enzyme N6-(lipoyl)lysine + NADH + H+ (R07618, EC 1.8.1.4). Catalysed by dihydrolipoyl dehydrogenase: lpdA.

Reaction sequence 3 (genes listed for only part of it):
(1) alpha-D-Glucose => alpha-D-Glucose 6-phosphate. Reaction R01786 or R02189 or R09085. No gene is listed for this step.
(2) alpha-D-Glucose 6-phosphate <=> D-Fructose 6-phosphate (R13199, EC 5.3.1.9). Catalysed by glucose-6-phosphate isomerase: pgi (NBZ79_17120).
(3) D-Fructose 6-phosphate => D-Fructose 1,6-bisphosphate. Reaction R00756 or R05805. No gene is listed for this step.
(4) D-Fructose 1,6-bisphosphate <=> Glycerone phosphate + D-Glyceraldehyde 3-phosphate. Reaction R01068 (NBZ79_06800, fbaA), as in step 7 of reaction sequence 1.
(5) Glycerone phosphate <=> D-Glyceraldehyde 3-phosphate. Reaction R01015 (tpiA), as in step 6 of reaction sequence 1.
(6) D-Glyceraldehyde 3-phosphate <=> 3-Phospho-D-glyceroyl phosphate. Reaction R01061 (gap), as in step 5 of reaction sequence 1.
(7) 3-Phospho-D-glyceroyl phosphate <=> 3-Phospho-D-glycerate. Reaction R01512 (NBZ79_06805), as in step 4 of reaction sequence 1.
(8) 3-Phospho-D-glycerate <=> 2-Phospho-D-glycerate. Reaction R01518 (gpmI), as in step 3 of reaction sequence 1.
(9) 2-Phospho-D-glycerate <=> Phosphoenolpyruvate. Reaction R00658 (eno), as in step 2 of reaction sequence 1.
(10) Phosphoenolpyruvate => Pyruvate. ATP + Pyruvate <=> ADP + Phosphoenolpyruvate (R00200, EC 2.7.1.40). Catalysed by pyruvate kinase: pyk (NBZ79_07640).

Further reactions:
alpha-D-Glucose 6-phosphate <=> beta-D-Glucose 6-phosphate (R02739, EC 5.3.1.9). Catalysed by glucose-6-phosphate isomerase: pgi.
alpha-D-Glucose 6-phosphate <=> beta-D-Fructose 6-phosphate (R02740, EC 5.3.1.9). Catalysed by glucose-6-phosphate isomerase: pgi.
Pyruvate <=> Phosphoenolpyruvate. ATP + Pyruvate + Orthophosphate <=> AMP + Phosphoenolpyruvate + Diphosphate (R00206, EC 2.7.9.1). Catalysed by pyruvate, orthophosphate dikinase: ppdK (NBZ79_07300).
Acetyl-CoA => Acetate. ATP + Acetate + CoA <=> ADP + Acetyl-CoA + Orthophosphate (R00229, EC 6.2.1.13). Catalysed by acetate---CoA ligase (ADP-forming): NBZ79_16330.
Acetate => Acetyl-CoA. ATP + Acetate + CoA <=> AMP + Diphosphate + Acetyl-CoA (R00235, EC 6.2.1.1). Catalysed by acetyl-CoA synthetase: acs (NBZ79_04555), NBZ79_06360.
Acetaldehyde <=> Acetate. Acetaldehyde + NAD+ + H2O <=> Acetate + NADH + H+ (R00710, EC 1.2.1.3). Catalysed by aldehyde dehydrogenase (NAD+): NBZ79_04980, NBZ79_17440.
Ethanol <=> Acetaldehyde. Ethanol + NAD+ <=> Acetaldehyde + NADH + H+ (R00754, EC 1.1.1.1). Catalysed by S-(hydroxymethyl)glutathione dehydrogenase / alcohol dehydrogenase: NBZ79_08495, NBZ79_14775, NBZ79_19060; alcohol dehydrogenase, propanol-preferring: NBZ79_02585, NBZ79_10825.
Ethanol <=> Acetaldehyde. Ethanol + 2 Ferricytochrome c <=> 2 Ferrocytochrome c + Acetaldehyde + 2 H+ (R05198, EC 1.1.2.8). Catalysed by alcohol dehydrogenase (cytochrome c): NBZ79_14185.

The pathway described above: Glycolysis / Gluconeogenesis - Sneathiella marina
KEGG pathway snea00010
Class: Metabolism > Carbohydrate metabolism

Modules complete in this genome:
Glycolysis, core module involving three-carbon compounds (M00002)
Gluconeogenesis, oxaloacetate => fructose-6P (M00003)
Pyruvate oxidation, pyruvate => acetyl-CoA (M00307)
